A KEGG organism pathway
Organism: Sinorhizobium meliloti GR4 (Prokaryotes > Bacteria > Alphaproteobacteria > Sinorhizobium)
Derived from the reference map by orthology, which does not show that the pathway is active here.

Reaction sequence 1
1. Pantothenate => D-4'-Phosphopantothenate. ATP + Pantothenate <=> ADP + D-4'-Phosphopantothenate (R03018, EC 2.7.1.33). Catalysed by type I pantothenate kinase: C770_GR4Chr0049.
2. D-4'-Phosphopantothenate => (R)-4'-Phosphopantothenoyl-L-cysteine. CTP + D-4'-Phosphopantothenate + L-Cysteine <=> CMP + Diphosphate + (R)-4'-Phosphopantothenoyl-L-cysteine (R04231, EC 6.3.2.5). Catalysed by phosphopantothenoylcysteine decarboxylase / phosphopantothenate---cysteine ligase: C770_GR4Chr0367.
3. (R)-4'-Phosphopantothenoyl-L-cysteine => Pantetheine 4'-phosphate. (R)-4'-Phosphopantothenoyl-L-cysteine <=> Pantetheine 4'-phosphate + CO2 (R03269, EC 4.1.1.36). Catalysed by phosphopantothenoylcysteine decarboxylase / phosphopantothenate---cysteine ligase: C770_GR4Chr0367.
4. Pantetheine 4'-phosphate <=> Dephospho-CoA. ATP + Pantetheine 4'-phosphate <=> Diphosphate + Dephospho-CoA (R03035, EC 2.7.7.3). Catalysed by pantetheine-phosphate adenylyltransferase: C770_GR4Chr1608.
5. Dephospho-CoA => CoA. ATP + Dephospho-CoA <=> ADP + CoA (R00130, EC 2.7.1.24). Catalysed by dephospho-CoA kinase: C770_GR4Chr0005.

Reaction sequence 2
1. Uracil <=> 5,6-Dihydrouracil. 5,6-Dihydrouracil + NAD+ <=> Uracil + NADH + H+ (R00977, EC 1.3.1.1). Catalysed by dihydropyrimidine dehydrogenase (NAD+) subunit PreT: C770_GR4Chr2549; dihydropyrimidine dehydrogenase (NAD+) subunit PreA: C770_GR4Chr2550.
2. 5,6-Dihydrouracil => 3-Ureidopropionate. 5,6-Dihydrouracil + H2O <=> 3-Ureidopropionate (R02269, EC 3.5.2.2). Catalysed by dihydropyrimidinase: C770_GR4Chr2556.
3. 3-Ureidopropionate => beta-Alanine. 3-Ureidopropionate + H2O <=> beta-Alanine + CO2 + Ammonia (R00905, EC 3.5.1.6). Catalysed by beta-ureidopropionase / N-carbamoyl-L-amino-acid hydrolase: C770_GR4Chr2555, C770_GR4pD0352.
4. New starting compound: Thymine => (R)-5,6-Dihydrothymine. (R)-5,6-Dihydrothymine + NAD+ <=> Thymine + NADH + H+ (R11026, EC 1.3.1.1). Catalysed by dihydropyrimidine dehydrogenase (NAD+) subunit PreT: C770_GR4Chr2549; dihydropyrimidine dehydrogenase (NAD+) subunit PreA: C770_GR4Chr2550.
5. (R)-5,6-Dihydrothymine => (R)-3-Ureidoisobutyrate. (R)-5,6-Dihydrothymine + H2O <=> (R)-3-Ureidoisobutyrate (R03055, EC 3.5.2.2). Catalysed by dihydropyrimidinase: C770_GR4Chr2556.
6. (R)-3-Ureidoisobutyrate => (R)-3-Amino-2-methylpropanoate. (R)-3-Ureidoisobutyrate + H2O <=> (R)-3-Amino-2-methylpropanoate + CO2 + Ammonia (R04666, EC 3.5.1.6). Catalysed by beta-ureidopropionase / N-carbamoyl-L-amino-acid hydrolase: C770_GR4Chr2555, C770_GR4pD0352.

Reaction sequence 3 (genes listed for only part of it)
1. L-Valine <=> 3-Methyl-2-oxobutanoic acid. L-Valine + 2-Oxoglutarate <=> 3-Methyl-2-oxobutanoic acid + L-Glutamate (R01214, EC 2.6.1.42). Catalysed by branched-chain amino acid aminotransferase: C770_GR4Chr0228, C770_GR4Chr0974.
2. 3-Methyl-2-oxobutanoic acid => 2-Dehydropantoate. 5,10-Methylenetetrahydrofolate + 3-Methyl-2-oxobutanoic acid + H2O <=> Tetrahydrofolate + 2-Dehydropantoate (R01226, EC 2.1.2.11). Catalysed by 3-methyl-2-oxobutanoate hydroxymethyltransferase: C770_GR4Chr2216, C770_GR4pD1027.
3. 2-Dehydropantoate <=> (R)-Pantoate. Reaction R02472. No gene is listed for this step.
4. New starting compound: L-Aspartate => beta-Alanine. Reaction R00489. No gene is listed for this step.
5. (R)-Pantoate + beta-Alanine => Pantothenate. ATP + (R)-Pantoate + beta-Alanine <=> AMP + Diphosphate + Pantothenate (R02473, EC 6.3.2.1). Catalysed by pantoate--beta-alanine ligase: C770_GR4Chr2217.

Further reactions
  3-Aminopropanal => beta-Alanine. 3-Aminopropanal + NAD+ + H2O <=> beta-Alanine + NADH + H+ (R00904, EC 1.2.1.3). Catalysed by aldehyde dehydrogenase (NAD+): C770_GR4Chr2605, C770_GR4pC0382, C770_GR4pD0774.
  Pantetheine 4'-phosphate <=> Dephospho-CoA. Dephospho-CoA + H2O <=> Pantetheine 4'-phosphate + AMP (R03036, EC 3.6.1.9). Catalysed by nucleoside triphosphate diphosphatase: C770_GR4Chr1486.
  CoA + Apo-[acyl-carrier protein] => Acyl-carrier protein + Adenosine 3',5'-bisphosphate. CoA + Apo-[acyl-carrier protein] <=> Adenosine 3',5'-bisphosphate + Acyl-carrier protein (R01625, EC 2.7.8.7). Catalysed by holo-[acyl-carrier protein] synthase: C770_GR4Chr1078.
  Pyruvate => (S)-2-Acetolactate. (S)-2-Acetolactate + CO2 <=> 2 Pyruvate (R00226, EC 2.2.1.6). Catalysed by acetolactate synthase I/II/III large subunit: C770_GR4Chr0563, C770_GR4Chr2167, C770_GR4Chr2262, C770_GR4pC0941; acetolactate synthase I/III small subunit: C770_GR4Chr2166.
  (S)-2-Acetolactate => (R)-2,3-Dihydroxy-3-methylbutanoate. (R)-2,3-Dihydroxy-3-methylbutanoate + NADP+ <=> (S)-2-Acetolactate + NADPH + H+ (R04439, EC 1.1.1.86). Catalysed by ketol-acid reductoisomerase: C770_GR4Chr2121.
  (R)-2,3-Dihydroxy-3-methylbutanoate => 3-Methyl-2-oxobutanoic acid. (R)-2,3-Dihydroxy-3-methylbutanoate <=> 3-Methyl-2-oxobutanoic acid + H2O (R04441, EC 4.2.1.9). Catalysed by dihydroxy-acid dehydratase: C770_GR4Chr2955.
  Pantetheine => Pantetheine 4'-phosphate. ATP + Pantetheine <=> ADP + Pantetheine 4'-phosphate (R02971, EC 2.7.1.33). Catalysed by type I pantothenate kinase: C770_GR4Chr0049.
  N-((R)-Pantothenoyl)-L-cysteine => (R)-4'-Phosphopantothenoyl-L-cysteine. ATP + N-((R)-Pantothenoyl)-L-cysteine <=> ADP + (R)-4'-Phosphopantothenoyl-L-cysteine (R04391, EC 2.7.1.33). Catalysed by type I pantothenate kinase: C770_GR4Chr0049.

The pathway described above: Pantothenate and CoA biosynthesis - Sinorhizobium meliloti GR4
KEGG pathway smeg00770
Class: Metabolism > Metabolism of cofactors and vitamins

Modules complete in this genome
  Valine/isoleucine biosynthesis, pyruvate => valine / 2-oxobutanoate => isoleucine (M00019)
  Pyrimidine degradation, uracil => beta-alanine, thymine => 3-aminoisobutanoate (M00046)
  Coenzyme A biosynthesis, pantothenate => CoA (M00120)
